Organism: Desulfitobacterium metallireducens DSM 15288. Proteins placed by automatic annotation (unreviewed entries).

Sub-pathway: malonyl-CoA from acetyl-CoA
Step 1 of 1: biotin carboxylase (EC 6.3.4.14). Genes: DESME_10440 (W0E9G0)
  N(6)-biotinyl-L-lysyl-[protein] + hydrogencarbonate + ATP = N(6)-carboxybiotinyl-L-lysyl-[protein] + ADP + phosphate + H(+) [RHEA:13501]
Step 1 of 1: acetyl-CoA carboxytransferase (EC 2.1.3.15). Genes: accA (DESME_05370, W0E6N2), accD (DESME_05365, W0EBG4)
  N(6)-carboxybiotinyl-L-lysyl-[protein] + acetyl-CoA = N(6)-biotinyl-L-lysyl-[protein] + malonyl-CoA [RHEA:54728]

Pathway: malonyl-CoA biosynthesis (lipid metabolism) in Desulfitobacterium metallireducens DSM 15288.
